Regulon: VRN1 targets
Species: Arabidopsis thaliana
Database: PlantRegMap
Transcription factor gene: AT3G18990

Targets from ChIP-seq or literature (4):
FLC, FT, FT1, VRN2
